Lipid metabolism > glycerolipid biosynthesis > phosphatidylcholine > acyl-CoA:lysophosphatidylcholine acyltransferase
Cardamine hirsuta, MapMan bin assignment (PLAZA 5.0)

Identifier: 5.2.5.6
Parent bin: Lipid metabolism > glycerolipid biosynthesis > phosphatidylcholine

Genes assigned to this bin (2):
- CARHR012930
- CARHR048570
